Organism: Spiribacter aquaticus. Proteins placed by automatic annotation (unreviewed entries).

Sub-pathway: isocitrate from oxaloacetate
Step 1 of 2: citrate synthase (unknown stereospecificity) (EC 2.3.3.16); citrate (Si)-synthase (EC 2.3.3.1). Genes: FPL11_02480 (A0A557RN79)
  oxaloacetate + acetyl-CoA + H2O = citrate + CoA + H(+) [RHEA:16845]
Step 1 of 2: citrate synthase (unknown stereospecificity) (EC 2.3.3.16); citrate (Si)-synthase (EC 2.3.3.1); 2-methylcitrate synthase (EC 2.3.3.5). Genes: prpC (FPL11_03625, A0A557RJ51)
  oxaloacetate + acetyl-CoA + H2O = citrate + CoA + H(+) [RHEA:16845]
  propanoyl-CoA + oxaloacetate + H2O = (2S,3S)-2-methylcitrate + CoA + H(+) [RHEA:23780]
Step 2 of 2: aconitate hydratase (EC 4.2.1.3). Genes: acnA (FPL11_08320, A0A557RHM3)
  citrate = D-threo-isocitrate [RHEA:10336]

Sub-pathway: succinate from succinyl-CoA (ligase route)
Step 1 of 1: succinate--CoA ligase (ADP-forming) (EC 6.2.1.5); succinate--CoA ligase (GDP-forming) (EC 6.2.1.4). Genes: sucC (FPL11_03070, A0A557RND1), sucD (FPL11_03075, A0A557RNI2)
  succinate + ATP + CoA = succinyl-CoA + ADP + phosphate [RHEA:17661]
  GTP + succinate + CoA = succinyl-CoA + GDP + phosphate [RHEA:22120]

Sub-pathway: fumarate from succinate (eukaryal route)
Step 1 of 1: succinate dehydrogenase (EC 1.3.5.1). Genes: FPL11_08685 (A0A557RHT9)
  a quinone + succinate = fumarate + a quinol [RHEA:40523]

Sub-pathway: (S)-malate from fumarate
Step 1 of 1: fumarate hydratase (EC 4.2.1.2). Genes: fumC (FPL11_03675, A0A557RJ65)
  (S)-malate = fumarate + H2O [RHEA:12460]

Not placed at a step:
Other members. Genes: sdhD (FPL11_08680, A0A557RHR5)

Pathway: tricarboxylic acid cycle (carbohydrate metabolism) in Spiribacter aquaticus.
